UDP-N-acetyl-alpha-D-glucosamine biosynthesis in Corynebacterium pseudopelargi

Class: Nucleotide-sugar biosynthesis. Proteins placed by automatic annotation (unreviewed entries).

Sub-pathway: UDP-N-acetyl-alpha-D-glucosamine from N-acetyl-alpha-D-glucosamine 1-phosphate
Step 1 of 1: UDP-N-acetylglucosamine diphosphorylase (EC 2.7.7.23); glucosamine-1-phosphate N-acetyltransferase (EC 2.3.1.157). Genes: glmU (CPPEL_07590, A0A3G6IVG4)
  N-acetyl-alpha-D-glucosamine 1-phosphate + UTP + H(+) = UDP-N-acetyl-alpha-D-glucosamine + diphosphate [RHEA:13509]
  alpha-D-glucosamine 1-phosphate + acetyl-CoA = N-acetyl-alpha-D-glucosamine 1-phosphate + CoA + H(+) [RHEA:13725]
